Pathway: Chlorocyclohexane and chlorobenzene degradation - Paenibacillus thiaminolyticus
KEGG pathway pthi00361
Organism: Paenibacillus thiaminolyticus (Prokaryotes > Bacteria > Bacilli > Paenibacillus)
Projected from a reference pathway through KEGG orthologs, so not all of it need apply to this organism.
Only part of this genome's gene assignments is listed here.
Class: Metabolism > Xenobiotics biodegradation and metabolism

[Reactions]
4-Chlorocatechol => 5-Chloro-2-hydroxymuconic semialdehyde. 4-Chlorocatechol + Oxygen <=> 5-Chloro-2-hydroxymuconic semialdehyde (R05406, EC 1.13.11.2). Catalysed by catechol 2,3-dioxygenase: NDS46_29000.
